Target: Kiaa1549
Organism: Mus musculus (translated from human by orthology)
Evidence: text mining, prediction, high-throughput screens or automatic expansion of pathway diagrams; not curated as such by hand
Identifier: Q68FD9
Protein name: UPF0606 protein KIAA1549

Text-mined or predicted regulation:
1. Transcription factors without a cited paper, each regulates transcription of Kiaa1549: Bach1, Ctcf, E2f1, Egr1, Esr1, Ets1, Foxa1, Gata3, Hnf4a, Mitf, Prdm14, Stat1, Tfap2c, Znf263 [PAZAR, DoRothEA confidence D]; Cbx2 [ReMap, DoRothEA confidence D]; Gata2 [ARACNe-GTEx, PAZAR, DoRothEA confidence D]